# Nucleotide metabolism > deoxynucleotides > biosynthesis > ribonucleoside-diphosphate reductase heterodimer

Organism: Carica papaya
Source: MapMan bin assignment (PLAZA 5.0)

Nucleotide metabolism > deoxynucleotides > biosynthesis > ribonucleoside-diphosphate reductase heterodimer > small subunit (2):
- Cpa.g.sc16.35
- Cpa.g.sc171.12

Identifier: 6.3.1.1
Parent bin: Nucleotide metabolism > deoxynucleotides > biosynthesis
Child terms with annotated genes: Nucleotide metabolism > deoxynucleotides > biosynthesis > ribonucleoside-diphosphate reductase heterodimer > small subunit (2)
